# mRNA surveillance pathway - Schistosoma haematobium (urinary blood fluke)
KEGG pathway shx03015
Organism: Schistosoma haematobium (urinary blood fluke) (Eukaryotes > Animals > other Protostomes > Flatworms)
The steps and any description are KEGG's general ones. This genome's genes are matched to them by orthology.
Class: Genetic Information Processing > Translation

Interactions and regulation (reference wiring, genes placed by orthology)
- Key: -> activation, -| inhibition, => induced expression, =| repressed expression, --- binding, -+- dissociation, ..> indirect effect, -/- lost interaction, ... state change.
- NCBP1 --- NCBP2
- NUDT21 --- CPSF6_1
- CLP1_1 --- PCF11_1
- the complex of FIP1L1_1 + CPSF3_1 + CPSF2_1 + CPSF1 --- the complex of WDR33_1 + WDR82_1 + PPP1CA_1/GSP1_1/PPP1CA_3
- HRB27C/MSI2_3 --- PABPC4_1
- ERF1 --- UPF2
- UPF2 --- GSPT1_1
- GSPT1_1 --- PABPC4_1
- SMG1_1 --- PPP2CA group (PPP2CA, PPP2R1A_1, PPP2R2B_1, PPP2R3C_1, PPP2R3C_2, PPP2R3C_3, PPP2R5A_1, PPP2R5D_1, MS3_00009205 [PPP2R1])
- PPP2CA group --- SMG5_1; SMG6
- HBS1L_1 --- MS3_00010723 [PELO]

Genes
- NCBP1 (MS3_00002926): Nuclear cap-binding protein subunit 1 [K12882]
- NCBP2 (MS3_00007118): Nuclear cap-binding protein subunit 2 [K12883]
- RBM8A_1 (MS3_00010643): RNA-binding protein 8A, variant 2 [K12876]
- CASC3 (MS3_00003390): Cancer susceptibility candidate 3 [K14323]
- EIF4A3 (MS3_00002897): Eukaryotic initiation factor 4A-III [K13025; EC 5.6.2.7]
- EIF4AIII (MS3_00006889): Eukaryotic initiation factor 4A-III [K13025; EC 5.6.2.7]
- MS3_00004901: hypothetical protein [K13114]
- ALYREF2 (MS3_00011034): Aly/REF export factor 2 [K12881]
- MS3_00002057: hypothetical protein [K14294]
- MS3_00010447: hypothetical protein [K00565; EC 2.1.1.56]
- MS3_00005787: hypothetical protein [K13098]
- MS3_00004487: hypothetical protein [K23600]
- MS3_00010502: hypothetical protein [K23600]
- PABPN1 (MS3_00010322): Polyadenylate-binding protein 2 [K14396]
- NUDT21 (MS3_00008761): Nudix hydrolase 21, chloroplastic [K14397]
- CPSF6_1 (MS3_00007852): Cleavage and polyadenylation specificity factor subunit 6 [K14398]
- MS3_00010834: hypothetical protein [K14376; EC 2.7.7.19]
- CLP1_1 (MS3_00001579): Cleavage polyadenylation factor subunit clp1, variant 2 [K14399; EC 2.7.1.78]
- PCF11_1 (MS3_00005644): mRNA 3' end processing factor, variant 2 [K14400]
- CPSF1 (MS3_00006705): Cleavage and polyadenylation specificity factor subunit 1 [K14401]
- CPSF2_1 (MS3_00009540): cleavage and polyadenylation specificity factor subunit 2 [K14402]
- CPSF3_1 (MS3_00005379): Cleavage and polyadenylation specificity factor subunit 3, variant 4 [K14403; EC 3.1.27.-]
- FIP1L1_1 (MS3_00007503): pre-mRNA 3-end-processing factor fip1l1 [K14405]
- WDR33_1 (MS3_00001968): WD repeat-containing protein 33, variant 3 [K15542]
- WDR82_1 (MS3_00004384): WD repeat-containing protein 82, variant 2 [K14962]
- PPP1CA_1 (MS3_00005074): Serine/threonine-protein phosphatase PP1-alpha catalytic subunit, variant 2 [K06269; EC 3.1.3.16]
- GSP1_1 (MS3_00005275): GTP-binding nuclear protein gsp1/Ran [K06269; EC 3.1.3.16]
- PPP1CA_3 (MS3_00006168): Serine/threonine-protein phosphatase PP1-alpha catalytic subunit, variant 4 [K06269; EC 3.1.3.16]
- CSTF1_1 (MS3_00006605): cleavage stimulation factor, 3' pre-RNA, subunit 1 [K14406]
- CSTF2 (MS3_00010650): Cleavage stimulation factor subunit 2 [K14407]
- CSTF3 (MS3_00003651): Cleavage stimulation factor subunit 3 [K14408]
- HRB27C (MS3_00003722): Heteroproteinous nuclear ribonucleoprotein 27C, variant 2 [K14411]
- MSI2_3 (MS3_00006038): RNA-binding protein Musashi 2 [K14411]
- PABPC4_1 (MS3_00003997): Polyadenylate-binding protein 4, variant 2 [K13126]
- ERF1 (MS3_00006447): translation termination factor eRF1 [K03265]
- GSPT1_1 (MS3_00001494): Eukaryotic peptide chain release factor GTP-binding subunit ERF3A, variant 2 [K03267]
- UPF2 (MS3_00010794): Regulator of nonsense transcripts upf2 [K14327]
- SMG1_1 (MS3_00004091): Serine/threonine-protein kinase smg1, variant 2 [K08873; EC 2.7.11.1]
- SMG5_1 (MS3_00007514): Protein smg5 [K11125]
- SMG6 (MS3_00006041): Smg-6, nonsense mediated mRNA decay factor [K11124; EC 3.1.-.-]
- PPP2CA (MS3_00009383): serine threonine-protein phosphatase [K04382; EC 3.1.3.16]
- PPP2R1A_1 (MS3_00003478): Serine/threonine-protein phosphatase 2A regulatory subunit [K03456]
- MS3_00009205: hypothetical protein [K03456]
- PPP2R2B_1 (MS3_00004915): Serine/threonine-protein phosphatase 2A 55 kDa regulatory subunit [K04354]
- PPP2R3C_1 (MS3_00004528): Serine/threonine-protein phosphatase 2A regulatory subunit B'' subunit gamma [K11583]
- PPP2R3C_2 (MS3_00004551): Serine/threonine-protein phosphatase 2A regulatory subunit B'' subunit gamma [K11583]
- PPP2R3C_3 (MS3_00009770): Serine/threonine-protein phosphatase 2A regulatory subunit B'' subunit gamma [K11583]
- PPP2R5A_1 (MS3_00005519): Serine/threonine-protein phosphatase 2A 56 kDa regulatory subunit alpha isoform [K11584]
- PPP2R5D_1 (MS3_00009073): Serine/threonine-protein phosphatase 2A 56 kDa regulatory subunit delta isoform [K11584]
- HBS1L_1 (MS3_00002602): HBS1-like protein, variant 2 [K14416]
- MS3_00010723: hypothetical protein [K06965]
